A KEGG organism pathway
Organism: Bordetella sp. H567 (Prokaryotes > Bacteria > Betaproteobacteria > Bordetella)
Genes are placed on KEGG's reference pathway by orthology. The organism may not use every step.

Reaction sequence 1:
(1) L-Glutamate => L-Glutamyl 5-phosphate. ATP + L-Glutamate <=> ADP + L-Glutamyl 5-phosphate (R00239, EC 2.7.2.11). Catalysed by glutamate 5-kinase: AKI39_01550.
(2) L-Glutamyl 5-phosphate => L-Glutamate 5-semialdehyde. L-Glutamate 5-semialdehyde + Orthophosphate + NADP+ <=> L-Glutamyl 5-phosphate + NADPH + H+ (R03313, EC 1.2.1.41). Catalysed by glutamate-5-semialdehyde dehydrogenase: AKI39_08050.
(3) L-Glutamate 5-semialdehyde <=> (S)-1-Pyrroline-5-carboxylate. L-Glutamate 5-semialdehyde <=> (S)-1-Pyrroline-5-carboxylate + H2O (R03314). Non-enzymatic.
(4) (S)-1-Pyrroline-5-carboxylate <=> L-Proline. L-Proline + NADP+ <=> (S)-1-Pyrroline-5-carboxylate + NADPH + H+ (R01251, EC 1.5.1.2). Catalysed by pyrroline-5-carboxylate reductase: AKI39_14035.

Reaction sequence 2:
(1) L-Proline => (S)-1-Pyrroline-5-carboxylate. L-Proline + Quinone <=> (S)-1-Pyrroline-5-carboxylate + Hydroquinone (R01253, EC 1.5.5.2). Catalysed by RHH-type transcriptional regulator, proline utilization regulon repressor / proline dehydrogenase / delta 1-pyrroline-5-carboxylate dehydrogenase: putA (AKI39_15575).
(2) (S)-1-Pyrroline-5-carboxylate <=> L-Glutamate 5-semialdehyde. L-Glutamate 5-semialdehyde <=> (S)-1-Pyrroline-5-carboxylate + H2O (R03314). Non-enzymatic.
(3) L-Glutamate 5-semialdehyde => L-Glutamate. L-Glutamate 5-semialdehyde + NADP+ + H2O <=> L-Glutamate + NADPH + H+ (R13148, EC 1.2.1.88). Catalysed by RHH-type transcriptional regulator, proline utilization regulon repressor / proline dehydrogenase / delta 1-pyrroline-5-carboxylate dehydrogenase: putA.

Reaction sequence 3 (genes listed for only part of it):
(1) L-Arginine => Agmatine. L-Arginine <=> Agmatine + CO2 (R00566, EC 4.1.1.19). Catalysed by arginine decarboxylase: AKI39_02240.
(2) Agmatine => Putrescine. Agmatine + H2O <=> Putrescine + Urea (R01157, EC 3.5.3.11). Catalysed by agmatinase: AKI39_20630.
(3) New starting compound: S-Adenosyl-L-methionine => S-Adenosylmethioninamine. Reaction R00178. No gene is listed for this step.
(4) S-Adenosylmethioninamine + Putrescine => Spermidine. Reaction R01920. No gene is listed for this step.

Further reactions:
- N4-Acetylaminobutanal => 4-Acetamidobutanoate. N4-Acetylaminobutanal + NAD+ + H2O <=> 4-Acetamidobutanoate + NADH + H+ (R05050, EC 1.2.1.3). Catalysed by aldehyde dehydrogenase (NAD+): AKI39_00895.
- (S)-1-Pyrroline-5-carboxylate <=> L-Proline. L-Proline + NAD+ <=> (S)-1-Pyrroline-5-carboxylate + NADH + H+ (R01248, EC 1.5.1.2). Catalysed by pyrroline-5-carboxylate reductase: AKI39_14035.
- L-Arginine => L-Ornithine. L-Arginine + H2O <=> L-Ornithine + Urea (R00551, EC 3.5.3.1). Catalysed by arginase: AKI39_14070.
- 4-Guanidinobutanamide => 4-Guanidinobutanoate. 4-Guanidinobutanamide + H2O <=> 4-Guanidinobutanoate + Ammonia (R03180, EC 3.5.1.4). Catalysed by amidase: AKI39_03705, AKI39_05745, AKI39_15745, AKI39_20570.
- Octopine => L-Arginine. Octopine + H2O + Acceptor <=> L-Arginine + Pyruvate + Reduced acceptor (R12707). Catalysed by octopine oxidase subunit A: AKI39_13520; octopine oxidase subunit B: AKI39_13510.
- 4-Aminobutyraldehyde => 4-Aminobutanoate. 4-Aminobutyraldehyde + NADP+ + H2O <=> 4-Aminobutanoate + NADPH + H+ (R01986, EC 1.2.1.3). Catalysed by aldehyde dehydrogenase (NAD+): AKI39_00895.
- 4-Aminobutyraldehyde => 4-Aminobutanoate. 4-Aminobutyraldehyde + NAD+ + H2O <=> 4-Aminobutanoate + NADH + H+ (R02549, EC 1.2.1.3). Catalysed by aldehyde dehydrogenase (NAD+): AKI39_00895.
- Putrescine => N-Acetylputrescine. Acetyl-CoA + Putrescine <=> CoA + N-Acetylputrescine (R01154, EC 2.3.1.57). Catalysed by diamine N-acetyltransferase: AKI39_17230.
- N-Methylhydantoin <=> N-Carbamoylsarcosine. ATP + N-Methylhydantoin + 2 H2O <=> ADP + Orthophosphate + N-Carbamoylsarcosine (R03187, EC 3.5.2.14). Catalysed by N-methylhydantoinase A: AKI39_01360, AKI39_06835, AKI39_10115, AKI39_13555; N-methylhydantoinase B: AKI39_01365, AKI39_06840, AKI39_10120, AKI39_13560.
- L-Glutamate 5-semialdehyde => L-Glutamate. L-Glutamate 5-semialdehyde + NAD+ + H2O <=> L-Glutamate + NADH + H+ (R00245, EC 1.2.1.88). Catalysed by RHH-type transcriptional regulator, proline utilization regulon repressor / proline dehydrogenase / delta 1-pyrroline-5-carboxylate dehydrogenase: putA.
- (S)-1-Pyrroline-5-carboxylate => L-Glutamate. (S)-1-Pyrroline-5-carboxylate + NAD+ + 2 H2O <=> L-Glutamate + NADH + H+ (R00707, EC 1.2.1.88). Catalysed by RHH-type transcriptional regulator, proline utilization regulon repressor / proline dehydrogenase / delta 1-pyrroline-5-carboxylate dehydrogenase: putA.
- L-Proline => Hydroxyproline. L-Proline + 2-Oxoglutarate + Oxygen <=> Hydroxyproline + Succinate + CO2 (R01252, EC 1.14.11.2). Catalysed by prolyl 4-hydroxylase: AKI39_04995.
- L-1-Pyrroline-3-hydroxy-5-carboxylate => Hydroxyproline. Hydroxyproline + NAD+ <=> L-1-Pyrroline-3-hydroxy-5-carboxylate + NADH + H+ (R03291, EC 1.5.1.2). Catalysed by pyrroline-5-carboxylate reductase: AKI39_14035.
- L-1-Pyrroline-3-hydroxy-5-carboxylate => Hydroxyproline. Hydroxyproline + NADP+ <=> L-1-Pyrroline-3-hydroxy-5-carboxylate + NADPH + H+ (R03293, EC 1.5.1.2). Catalysed by pyrroline-5-carboxylate reductase: AKI39_14035.
- L-4-Hydroxyglutamate semialdehyde => L-erythro-4-Hydroxyglutamate. L-erythro-4-Hydroxyglutamate + NADH + H+ <=> L-4-Hydroxyglutamate semialdehyde + NAD+ + H2O (R05051, EC 1.2.1.88). Catalysed by RHH-type transcriptional regulator, proline utilization regulon repressor / proline dehydrogenase / delta 1-pyrroline-5-carboxylate dehydrogenase: putA.
- L-erythro-4-Hydroxyglutamate => (4R)-4-Hydroxy-2-oxoglutarate. L-erythro-4-Hydroxyglutamate + 2-Oxoglutarate <=> (4R)-4-Hydroxy-2-oxoglutarate + L-Glutamate (R05052, EC 2.6.1.1). Catalysed by aspartate aminotransferase: AKI39_10135.
- L-erythro-4-Hydroxyglutamate => (4R)-4-Hydroxy-2-oxoglutarate. D-Aspartate + (4R)-4-Hydroxy-2-oxoglutarate <=> Oxaloacetate + L-erythro-4-Hydroxyglutamate (R05053, EC 2.6.1.21). Catalysed by D-alanine transaminase: AKI39_23495.
- L-1-Pyrroline-3-hydroxy-5-carboxylate => L-erythro-4-Hydroxyglutamate. L-1-Pyrroline-3-hydroxy-5-carboxylate + NAD+ + 2 H2O <=> L-erythro-4-Hydroxyglutamate + NADH + H+ (R04444, EC 1.2.1.88). Catalysed by RHH-type transcriptional regulator, proline utilization regulon repressor / proline dehydrogenase / delta 1-pyrroline-5-carboxylate dehydrogenase: putA.
- L-1-Pyrroline-3-hydroxy-5-carboxylate => L-erythro-4-Hydroxyglutamate. L-1-Pyrroline-3-hydroxy-5-carboxylate + NADP+ + 2 H2O <=> L-erythro-4-Hydroxyglutamate + NADPH + H+ (R04445, EC 1.2.1.88). Catalysed by RHH-type transcriptional regulator, proline utilization regulon repressor / proline dehydrogenase / delta 1-pyrroline-5-carboxylate dehydrogenase: putA.
- L-Proline <=> D-Proline (R01255, EC 5.1.1.4). Catalysed by proline racemase: AKI39_05075.
- L-Ornithine <=> L-Proline. L-Ornithine <=> L-Proline + Ammonia (R00671, EC 4.3.1.12). Catalysed by ornithine cyclodeaminase: AKI39_08735.
- Peptide => L-Proline. Peptide + H2O <=> L-Proline + Peptide (R00135, EC 3.4.11.5). Catalysed by proline iminopeptidase: AKI39_01955.

Name of this pathway: Arginine and proline metabolism - Bordetella sp. H567
KEGG pathway boh00330
Class: Metabolism > Amino acid metabolism

Modules complete in this genome:
- Proline biosynthesis, glutamate => proline (M00015)
- Proline degradation, proline => glutamate (M00970)
